A KEGG organism pathway
Organism: Streptomyces auratus (Prokaryotes > Bacteria > Actinomycetota > Streptomyces)
Derived from the reference map by orthology, which does not show that the pathway is active here.

Reactions
- Daidzin => Daidzein. Daidzin + H2O <=> Daidzein + beta-D-Glucose (R13051, EC 3.2.1.21). Catalysed by beta-glucosidase: SU9_009990; beta-glucosidase: SU9_010545.
- Genistin => Genistein. Genistin + H2O <=> Genistein + beta-D-Glucose (R13052, EC 3.2.1.21). Catalysed by beta-glucosidase: SU9_009990; beta-glucosidase: SU9_010545.
- Isoquercitrin => Quercetin. Isoquercitrin + H2O <=> Quercetin + beta-D-Glucose (R13065, EC 3.2.1.21). Catalysed by beta-glucosidase: SU9_009990; beta-glucosidase: SU9_010545.
- Naringenin 7-O-beta-D-glucoside => Naringenin. Naringenin 7-O-beta-D-glucoside + H2O <=> Naringenin + beta-D-Glucose (R13081, EC 3.2.1.21). Catalysed by beta-glucosidase: SU9_009990; beta-glucosidase: SU9_010545.

The pathway described above: Degradation of flavonoids - Streptomyces auratus
KEGG pathway sauh00946
Class: Metabolism > Biosynthesis of other secondary metabolites
